Glycogen biosynthesis in Absicoccus porci

Class: Glycan biosynthesis. Proteins placed by automatic annotation (unreviewed entries).

Member: glucose-1-phosphate adenylyltransferase (EC 2.7.7.27). Genes: glgC (EDX97_02565, A0A3N0I3F9)
  alpha-D-glucose 1-phosphate + ATP + H(+) = ADP-alpha-D-glucose + diphosphate [RHEA:12120]
Member: starch synthase (EC 2.4.1.21). Genes: glgA (EDX97_02575, A0A3N0I4M1)
  [(1->4)-alpha-D-glucosyl](n) + ADP-alpha-D-glucose = [(1->4)-alpha-D-glucosyl](n+1) + ADP + H(+) [RHEA:18189]
Other members. Genes: glgB (EDX97_08820, A0A3N0HYI2), glgB (EDX97_06865, A0A3N0I0F4)
